Organism: Micromonospora polyrhachis. Proteins placed by automatic annotation (unreviewed entries).

Sub-pathway: AMP from ADP
Step 1 of 1: adenylate kinase (EC 2.7.4.3). Genes: adk (FHR38_001961, A0A7W7SNX3)
  AMP + ATP = 2 ADP [RHEA:12973]

Sub-pathway: AMP from adenine
Step 1 of 1: adenine phosphoribosyltransferase (EC 2.4.2.7). Genes: apt (FHR38_005354, A0A7W7WRU1)
  AMP + diphosphate = 5-phospho-alpha-D-ribose 1-diphosphate + adenine [RHEA:16609]

Pathway: AMP biosynthesis via salvage pathway (purine metabolism) in Micromonospora polyrhachis.
